A KEGG organism pathway
Organism: Campylobacter curvus (Prokaryotes > Bacteria > Campylobacterota > Campylobacter)
The steps and any description are KEGG's general ones. This genome's genes are matched to them by orthology.

Reaction sequence 1
(1) 5-Phospho-alpha-D-ribose 1-diphosphate <=> 1-(5-Phospho-D-ribosyl)-ATP. 1-(5-Phospho-D-ribosyl)-ATP + Diphosphate <=> ATP + 5-Phospho-alpha-D-ribose 1-diphosphate (R01071, EC 2.4.2.17). Catalysed by ATP phosphoribosyltransferase: hisG(S) (CCV52592_0991).
(2) 1-(5-Phospho-D-ribosyl)-ATP => Phosphoribosyl-AMP. 1-(5-Phospho-D-ribosyl)-ATP + H2O <=> Phosphoribosyl-AMP + Diphosphate (R04035, EC 3.6.1.31). Catalysed by phosphoribosyl-AMP cyclohydrolase / phosphoribosyl-ATP pyrophosphohydrolase: hisIE (CCV52592_0853).
(3) Phosphoribosyl-AMP => 5-(5-Phospho-D-ribosylaminoformimino)-1-(5-phosphoribosyl)-imidazole-4-carboxamide. Phosphoribosyl-AMP + H2O <=> 5-(5-Phospho-D-ribosylaminoformimino)-1-(5-phosphoribosyl)-imidazole-4-carboxamide (R04037, EC 3.5.4.19). Catalysed by phosphoribosyl-AMP cyclohydrolase / phosphoribosyl-ATP pyrophosphohydrolase: hisIE.
(4) 5-(5-Phospho-D-ribosylaminoformimino)-1-(5-phosphoribosyl)-imidazole-4-carboxamide <=> N-(5'-Phospho-D-1'-ribulosylformimino)-5-amino-1-(5''-phospho-D-ribosyl)-4-imidazolecarboxamide (R04640, EC 5.3.1.16). Catalysed by phosphoribosylformimino-5-aminoimidazole carboxamide ribotide isomerase: hisA (CCV52592_1199).
(5) N-(5'-Phospho-D-1'-ribulosylformimino)-5-amino-1-(5''-phospho-D-ribosyl)-4-imidazolecarboxamide => D-erythro-1-(Imidazol-4-yl)glycerol 3-phosphate. N-(5'-Phospho-D-1'-ribulosylformimino)-5-amino-1-(5''-phospho-D-ribosyl)-4-imidazolecarboxamide + L-Glutamine <=> D-erythro-1-(Imidazol-4-yl)glycerol 3-phosphate + 1-(5'-Phosphoribosyl)-5-amino-4-imidazolecarboxamide + L-Glutamate (R04558, EC 4.3.2.10). Catalysed by imidazole glycerol-phosphate synthase subunit HisF: hisF (CCV52592_1117); imidazole glycerol-phosphate synthase subunit HisH: hisH (CCV52592_1200).
(6) D-erythro-1-(Imidazol-4-yl)glycerol 3-phosphate => 3-(Imidazol-4-yl)-2-oxopropyl phosphate. D-erythro-1-(Imidazol-4-yl)glycerol 3-phosphate <=> 3-(Imidazol-4-yl)-2-oxopropyl phosphate + H2O (R03457, EC 4.2.1.19). Catalysed by imidazoleglycerol-phosphate dehydratase: hisB (CCV52592_0457).
(7) 3-(Imidazol-4-yl)-2-oxopropyl phosphate <=> L-Histidinol phosphate. L-Histidinol phosphate + 2-Oxoglutarate <=> 3-(Imidazol-4-yl)-2-oxopropyl phosphate + L-Glutamate (R03243, EC 2.6.1.9). Catalysed by histidinol-phosphate aminotransferase: hisC (CCV52592_1667).
(8) L-Histidinol phosphate => L-Histidinol. L-Histidinol phosphate + H2O <=> L-Histidinol + Orthophosphate (R03013, EC 3.1.3.15). Catalysed by histidinol-phosphatase (PHP family): hisJ (CCV52592_0277).
(9) L-Histidinol => L-Histidinal. L-Histidinol + NAD+ <=> L-Histidinal + NADH + H+ (R03012, EC 1.1.1.23). Catalysed by histidinol dehydrogenase: hisD (CCV52592_0109).
(10) L-Histidinal => L-Histidine. L-Histidinal + H2O + NAD+ <=> L-Histidine + NADH + H+ (R01163, EC 1.1.1.23). Catalysed by histidinol dehydrogenase: hisD.

Further reactions
  Imidazole-4-acetaldehyde => Imidazole-4-acetate. Imidazole-4-acetaldehyde + NAD+ + H2O <=> Imidazole-4-acetate + NADH + H+ (R04065, EC 1.2.1.3). Catalysed by aldehyde dehydrogenase (NAD+): aldB (CCV52592_1278).

The pathway described above: Histidine metabolism - Campylobacter curvus
KEGG pathway ccv00340
Class: Metabolism > Amino acid metabolism

Modules complete in this genome
  Histidine biosynthesis, PRPP => histidine (M00026)
